# prok2
Organism: Danio rerio

Receptors in cell-cell communication lists:
- prokr1b: listed by ConnectomeDB2025; inferred from the human pair; PMID 12054613, 15772293, 12024206